One subsystem of EMBL GEMs Mycobacterium fragae DSM 45731, a genome-scale metabolic model of Mycobacterium fragae DSM 45731: 4 reactions and 3 genes.
The model file names no subsystems; reactions are grouped by the subsystem or pathway that their identifiers have in BiGG, VMH, KEGG or MetaCyc, so a group may be only a fragment of its pathway.

1. Benzyl alcohol dehydrogenase, EC 1.1.1.90
   Nicotinamide adenine dinucleotide + Benzyl alcohol <-> H+ + Nicotinamide adenine dinucleotide - reduced + Benzaldehyde  (cytosol)
   Genes: WP_085193711.1 or WP_085198682.1

2. Benzaldehyde dehydrogenase, EC 1.2.1.29
   H2O + Nicotinamide adenine dinucleotide + Benzaldehyde -> 2 H+ + Nicotinamide adenine dinucleotide - reduced + Benzoate  (cytosol)

3. Succinyl:benzoate CoA transferase
   4 H+ + Succinyl-CoA + Benzoate <-> Succinate + Benzoyl-CoA  (cytosol)
   Genes: WP_085195007.1

4. Succinyl:4-hydroxybenzoate CoA transferase
   4-Hydroxybenzoate + Succinyl-CoA <-> Succinate + 4 hydroxybenoyl CoA  (cytosol)
   Genes: WP_085195007.1

Genes: WP_085193711.1, WP_085198682.1, WP_085195007.1

Subsystem: Aromatic Compound degradation